L-methionine biosynthesis via de novo pathway in Natronoflexus pectinivorans

Class: Amino-acid biosynthesis. Proteins placed by automatic annotation (unreviewed entries).

Sub-pathway: L-homoserine from L-aspartate
Step 1 of 3: aspartate kinase (EC 2.7.2.4). Genes: EV194_1174 (A0A4R2GCD5), EV194_10183 (A0A4R2GMK5)
  L-aspartate + ATP = 4-phospho-L-aspartate + ADP [RHEA:23776]
Step 1 of 3: aspartate kinase (EC 2.7.2.4); homoserine dehydrogenase (EC 1.1.1.3). Genes: EV194_11841 (A0A4R2G9T5)
  L-aspartate + ATP = 4-phospho-L-aspartate + ADP [RHEA:23776]
  L-homoserine + NAD(+) = L-aspartate 4-semialdehyde + NADH + H(+) [RHEA:15757]
  L-homoserine + NADP(+) = L-aspartate 4-semialdehyde + NADPH + H(+) [RHEA:15761]
Step 2 of 3: aspartate-semialdehyde dehydrogenase (EC 1.2.1.11). Genes: asd (EV194_10580, A0A4R2GIE2)
  L-aspartate 4-semialdehyde + phosphate + NADP(+) = 4-phospho-L-aspartate + NADPH + H(+) [RHEA:24284]
Step 3 of 3: homoserine dehydrogenase (EC 1.1.1.3). Genes: EV194_11044 (A0A4R2GG92)
  L-homoserine + NADP(+) = L-aspartate 4-semialdehyde + NADPH + H(+) [RHEA:15761]

Sub-pathway: L-methionine from L-homocysteine (MetH route)
Step 1 of 1: methionine synthase (EC 2.1.1.13). Genes: EV194_101386 (A0A4R2GN79)
  (6S)-5-methyl-5,6,7,8-tetrahydrofolate + L-homocysteine = (6S)-5,6,7,8-tetrahydrofolate + L-methionine [RHEA:11172]

Sub-pathway: O-acetyl-L-homoserine from L-homoserine
Step 1 of 1: homoserine O-acetyltransferase (EC 2.3.1.31). Genes: metAA (EV194_10669, A0A4R2GHM0)
  L-homoserine + acetyl-CoA = O-acetyl-L-homoserine + CoA [RHEA:13701]
